MapMan bin: Protein biosynthesis > translation initiation > Pre-Initiation Complex (PIC) module > eIF1 PIC assembly factor activity
Species: Cucumis sativus L.
Database: MapMan bin assignment (PLAZA 5.0)
Identifier: 17.4.1.1
Parent bin: Protein biosynthesis > translation initiation > Pre-Initiation Complex (PIC) module
Child terms with annotated genes: Protein biosynthesis > translation initiation > Pre-Initiation Complex (PIC) module > eIF1 PIC assembly factor activity > assembly factor (eIF1) (3); Protein biosynthesis > translation initiation > Pre-Initiation Complex (PIC) module > eIF1 PIC assembly factor activity > assembly factor (eIF1A) (2)

Protein biosynthesis > translation initiation > Pre-Initiation Complex (PIC) module > eIF1 PIC assembly factor activity > assembly factor (eIF1) (3):
- CsaV3_3G005110
- CsaV3_7G003720
- CsaV3_7G021830

Protein biosynthesis > translation initiation > Pre-Initiation Complex (PIC) module > eIF1 PIC assembly factor activity > assembly factor (eIF1A) (2):
CsaV3_7G003030, CsaV3_2G015740
